Propanoyl-CoA degradation in Shinella zoogloeoides

Class: Metabolic intermediate metabolism. Proteins placed by automatic annotation (unreviewed entries).

Sub-pathway: succinyl-CoA from propanoyl-CoA
Step 1 of 3: propionyl-CoA carboxylase (EC 6.4.1.3). Genes: GR156_12370 (A0A6N8TJ18)
  propanoyl-CoA + hydrogencarbonate + ATP = (S)-methylmalonyl-CoA + ADP + phosphate + H(+) [RHEA:23720]
